MapMan bin: Vesicle trafficking > post-Golgi trafficking > clathrin coated vesicle (CCV) machinery > AP-3 cargo adaptor complex > large subunit beta (AP3B)
Species: Zoysia japonica ssp. nagirizaki
Database: MapMan bin assignment (PLAZA 5.0)
Identifier: 22.3.1.4.2
Parent bin: Vesicle trafficking > post-Golgi trafficking > clathrin coated vesicle (CCV) machinery > AP-3 cargo adaptor complex

Genes assigned to this bin (1):
- Zjn_sc00009.1.g00200.1.sm.mkhc
